Pathway: Protein export - Fictibacillus enclensis
KEGG pathway fec03060
Organism: Fictibacillus enclensis (Prokaryotes > Bacteria > Bacilli > Fictibacillus)
Projected from a reference pathway through KEGG orthologs, so not all of it need apply to this organism.
Only part of this genome's gene assignments is listed here.
Class: Genetic Information Processing > Folding, sorting and degradation

Genes:
  ffs (QNH15_00115): signal recognition particle 4.5S RNA [K01983]
  secA (QNH15_21555): preprotein translocase subunit SecA [K03070; EC 7.4.2.8]
  secE (QNH15_00630): preprotein translocase subunit SecE [K03073]
  secG (QNH15_20945): preprotein translocase subunit SecG [K03075]
  secY (QNH15_00805): preprotein translocase subunit SecY [K03076]
  lepB (QNH15_01160): signal peptidase I [K03100; EC 3.4.21.89]
  lepB (QNH15_04500): signal peptidase I [K03100; EC 3.4.21.89]
  lepB (QNH15_11020): signal peptidase I [K03100; EC 3.4.21.89]
  lspA (QNH15_10755): signal peptidase II [K03101; EC 3.4.23.36]
  ffh (QNH15_10990): signal recognition particle subunit SRP54 [K03106; EC 3.6.5.4]
  ftsY (QNH15_10980): fused signal recognition particle receptor [K03110]
  tatA (QNH15_08135): twin-arginine translocase TatA/TatE family subunit [K03116]
  tatC (QNH15_01445): sec-independent protein translocase protein TatC [K03118]
  tatC (QNH15_08140): sec-independent protein translocase protein TatC [K03118]
  yajC (QNH15_16810): preprotein translocase subunit YajC [K03210]
  yidC (QNH15_09195): YidC/Oxa1 family membrane protein insertase [K03217]
  spoIIIJ (QNH15_26100): YidC/Oxa1 family membrane protein insertase [K03217]
